Clusters of the STRING functional association network
Organism: Capsella rubella

AUX/IAA domain: R0F370_9BRAS, R0FT39_9BRAS, R0FTR5_9BRAS, R0G7J2_9BRAS, R0GC66_9BRAS, R0GKI8_9BRAS, R0GMU9_9BRAS, R0GNZ4_9BRAS, R0GR82_9BRAS, R0GRL7_9BRAS, R0GS30_9BRAS, R0GSG5_9BRAS, R0GUJ7_9BRAS, R0GVS5_9BRAS, R0GXN4_9BRAS, R0GYE1_9BRAS, R0H0V2_9BRAS, R0HBF0_9BRAS, R0HF35_9BRAS, R0HN53_9BRAS, R0HNL7_9BRAS, R0HTU5_9BRAS, R0I5A3_9BRAS, R0IFI0_9BRAS, R0IQP5_9BRAS
AUX/IAA domain: R0F370_9BRAS, R0FT39_9BRAS, R0FTR5_9BRAS, R0G7J2_9BRAS, R0GC66_9BRAS, R0GKI8_9BRAS, R0GMU9_9BRAS, R0GNZ4_9BRAS, R0GRL7_9BRAS, R0GS30_9BRAS, R0GUJ7_9BRAS, R0GVS5_9BRAS, R0GXN4_9BRAS, R0H0V2_9BRAS, R0HF35_9BRAS, R0HN53_9BRAS, R0HNL7_9BRAS, R0IFI0_9BRAS, R0IQP5_9BRAS
AUX/IAA protein, and Auxin binding: R0FTR5_9BRAS, R0G7J2_9BRAS, R0GKI8_9BRAS, R0GMU9_9BRAS, R0GNZ4_9BRAS, R0GUJ7_9BRAS, R0GVS5_9BRAS, R0HF35_9BRAS, R0HN53_9BRAS, R0IFI0_9BRAS, R0IQP5_9BRAS
Auxin binding, and AUX/IAA domain: R0FTR5_9BRAS, R0GKI8_9BRAS, R0HF35_9BRAS, R0HN53_9BRAS, R0IQP5_9BRAS
AUX/IAA protein: R0F370_9BRAS, R0GC66_9BRAS, R0GRL7_9BRAS, R0H0V2_9BRAS, R0HNL7_9BRAS
indole-3-acetic acid amido synthetase activity, and Transport inhibitor response 1 domain: R0EUU2_9BRAS, R0F3G0_9BRAS, R0FMK9_9BRAS, R0GLB3_9BRAS, R0HYF1_9BRAS
Mixed, incl. Putative S-adenosyl-L-methionine-dependent methyltransferase, and ALOG domain: R0EYQ2_9BRAS, R0EYZ6_9BRAS, R0EZZ2_9BRAS, R0F0E4_9BRAS, R0F4C3_9BRAS, R0FAS7_9BRAS, R0FC04_9BRAS, R0FTM7_9BRAS, R0FUY5_9BRAS, R0FX78_9BRAS, R0FYR3_9BRAS, R0G040_9BRAS, R0G0C6_9BRAS, R0G3T2_9BRAS, R0G9X5_9BRAS, R0GB40_9BRAS, R0GN34_9BRAS, R0GQ01_9BRAS, R0GQ82_9BRAS, R0GQ97_9BRAS, R0GU78_9BRAS, R0GXJ7_9BRAS, R0GXS0_9BRAS, R0GYL0_9BRAS, R0H3G3_9BRAS, R0H8V5_9BRAS, R0H9D3_9BRAS, R0HAM4_9BRAS, R0HGG5_9BRAS, R0HH43_9BRAS, R0HIJ6_9BRAS, R0HIJ9_9BRAS, R0HIU4_9BRAS, R0HIX8_9BRAS, R0HRU6_9BRAS, R0HSC8_9BRAS, R0HTF7_9BRAS, R0I0V2_9BRAS, R0I1G5_9BRAS, R0I1X5_9BRAS, R0I4C9_9BRAS, R0I6X8_9BRAS, R0I918_9BRAS, R0ICT5_9BRAS, R0IH47_9BRAS, R0IMT8_9BRAS
Mixed, incl. Putative S-adenosyl-L-methionine-dependent methyltransferase, and ALOG domain: R0EYQ2_9BRAS, R0EYZ6_9BRAS, R0EZZ2_9BRAS, R0F0E4_9BRAS, R0F4C3_9BRAS, R0FAS7_9BRAS, R0FC04_9BRAS, R0FTM7_9BRAS, R0FUY5_9BRAS, R0FX78_9BRAS, R0FYR3_9BRAS, R0G040_9BRAS, R0G0C6_9BRAS, R0G3T2_9BRAS, R0GB40_9BRAS, R0GN34_9BRAS, R0GQ01_9BRAS, R0GQ82_9BRAS, R0GQ97_9BRAS, R0GU78_9BRAS, R0GXJ7_9BRAS, R0GYL0_9BRAS, R0H3G3_9BRAS, R0H8V5_9BRAS, R0H9D3_9BRAS, R0HAM4_9BRAS, R0HGG5_9BRAS, R0HH43_9BRAS, R0HIJ6_9BRAS, R0HIJ9_9BRAS, R0HIU4_9BRAS, R0HIX8_9BRAS, R0HRU6_9BRAS, R0HTF7_9BRAS, R0I1G5_9BRAS, R0I1X5_9BRAS, R0I6X8_9BRAS, R0I918_9BRAS, R0ICT5_9BRAS, R0IH47_9BRAS, R0IMT8_9BRAS
GTP diphosphokinase activity, and Chloroplast enhancing stress tolerance protein: R0GL58_9BRAS, R0H609_9BRAS, R0HIE9_9BRAS, R0IF77_9BRAS, R0INF2_9BRAS
Mixed, incl. Putative S-adenosyl-L-methionine-dependent methyltransferase, and ALOG domain: R0EYQ2_9BRAS, R0F0E4_9BRAS, R0F4C3_9BRAS, R0FAS7_9BRAS, R0FC04_9BRAS, R0FTM7_9BRAS, R0FUY5_9BRAS, R0FX78_9BRAS, R0FYR3_9BRAS, R0G040_9BRAS, R0G3T2_9BRAS, R0GN34_9BRAS, R0GQ01_9BRAS, R0GQ82_9BRAS, R0GU78_9BRAS, R0GXJ7_9BRAS, R0GYL0_9BRAS, R0H3G3_9BRAS, R0H8V5_9BRAS, R0HGG5_9BRAS, R0HIJ6_9BRAS, R0HIJ9_9BRAS, R0HIU4_9BRAS, R0HIX8_9BRAS, R0HRU6_9BRAS, R0HTF7_9BRAS, R0I1G5_9BRAS, R0I1X5_9BRAS, R0I6X8_9BRAS, R0I918_9BRAS, R0ICT5_9BRAS, R0IH47_9BRAS
Mixed, incl. Putative S-adenosyl-L-methionine-dependent methyltransferase, and Transcription factor, TCP: R0EYQ2_9BRAS, R0F0E4_9BRAS, R0FAS7_9BRAS, R0FC04_9BRAS, R0FTM7_9BRAS, R0FUY5_9BRAS, R0FX78_9BRAS, R0FYR3_9BRAS, R0G040_9BRAS, R0GN34_9BRAS, R0GQ01_9BRAS, R0GU78_9BRAS, R0H3G3_9BRAS, R0H8V5_9BRAS, R0HIU4_9BRAS, R0HIX8_9BRAS, R0HTF7_9BRAS, R0I1G5_9BRAS, R0I6X8_9BRAS, R0I918_9BRAS, R0ICT5_9BRAS, R0IH47_9BRAS
Mixed, incl. Transcription factor, TCP, and Putative S-adenosyl-L-methionine-dependent methyltransferase: R0EYQ2_9BRAS, R0FC04_9BRAS, R0FTM7_9BRAS, R0FUY5_9BRAS, R0FX78_9BRAS, R0FYR3_9BRAS, R0G040_9BRAS, R0GN34_9BRAS, R0GU78_9BRAS, R0H3G3_9BRAS, R0H8V5_9BRAS, R0HIU4_9BRAS, R0HIX8_9BRAS, R0HTF7_9BRAS, R0I6X8_9BRAS, R0IH47_9BRAS
Mixed, incl. Proline biosynthetic process, and SHI protein family: R0FC04_9BRAS, R0FX78_9BRAS, R0GU78_9BRAS, R0H8V5_9BRAS, R0HIU4_9BRAS, R0HIX8_9BRAS, R0HTF7_9BRAS
Mixed, incl. Seed morphogenesis, and NAC domain-containing protein SOG1-like: R0FTM7_9BRAS, R0FUY5_9BRAS, R0FYR3_9BRAS, R0H3G3_9BRAS, R0I6X8_9BRAS, R0IH47_9BRAS
Mixed, incl. FCS-Like Zinc finger 1/2/3, and MACPF domain-containing protein CAD1/NSL1-like: R0G3T2_9BRAS, R0GQ82_9BRAS, R0GXJ7_9BRAS, R0GYL0_9BRAS, R0HIJ6_9BRAS, R0HIJ9_9BRAS
Mixed, incl. Positive regulation of DNA-binding transcription factor activity, and BTB/POZ domain-containing protein: R0EYZ6_9BRAS, R0EZZ2_9BRAS, R0G0C6_9BRAS, R0HAM4_9BRAS, R0HH43_9BRAS, R0IMT8_9BRAS
Mixed, incl. TCP family transcription factor, and Domain of unknown function (DUF702): R0EWR7_9BRAS, R0EXS1_9BRAS, R0F0Y3_9BRAS, R0F3L6_9BRAS, R0FBE8_9BRAS, R0FH30_9BRAS, R0FMX1_9BRAS, R0G5Z5_9BRAS, R0GEL1_9BRAS, R0GHN8_9BRAS, R0GIV6_9BRAS, R0GLG1_9BRAS, R0GPM5_9BRAS, R0GQN1_9BRAS, R0GRR2_9BRAS, R0GX40_9BRAS, R0GX57_9BRAS, R0GYJ0_9BRAS, R0H1J6_9BRAS, R0HGG1_9BRAS, R0HK22_9BRAS, R0HNI1_9BRAS, R0HQX6_9BRAS, R0HR08_9BRAS, R0HZ82_9BRAS, R0I111_9BRAS, R0I7D5_9BRAS, R0IBB6_9BRAS, R0IC91_9BRAS, R0IEX7_9BRAS, R0IG14_9BRAS, R0IM15_9BRAS, R0IN97_9BRAS
TCP family transcription factor, and Domain of unknown function (DUF702): R0EWR7_9BRAS, R0EXS1_9BRAS, R0F3L6_9BRAS, R0FH30_9BRAS, R0FMX1_9BRAS, R0GHN8_9BRAS, R0GIV6_9BRAS, R0GPM5_9BRAS, R0GQN1_9BRAS, R0GRR2_9BRAS, R0GX40_9BRAS, R0HGG1_9BRAS, R0HK22_9BRAS, R0HQX6_9BRAS, R0HR08_9BRAS, R0HZ82_9BRAS, R0I7D5_9BRAS, R0IBB6_9BRAS, R0IG14_9BRAS, R0IM15_9BRAS
TCP family transcription factor: R0EXS1_9BRAS, R0F3L6_9BRAS, R0FMX1_9BRAS, R0GHN8_9BRAS, R0GIV6_9BRAS, R0GPM5_9BRAS, R0GX40_9BRAS, R0HQX6_9BRAS, R0HR08_9BRAS, R0HZ82_9BRAS, R0IBB6_9BRAS, R0IG14_9BRAS
TCP family transcription factor: R0EXS1_9BRAS, R0FMX1_9BRAS, R0GX40_9BRAS, R0HQX6_9BRAS, R0HZ82_9BRAS, R0IG14_9BRAS
Domain of unknown function (DUF702) , and FAD binding domain: R0EWR7_9BRAS, R0GQN1_9BRAS, R0GRR2_9BRAS, R0HK22_9BRAS, R0I7D5_9BRAS, R0IM15_9BRAS
Mixed, incl. WWE domain, and Mitochondria-nucleus signaling pathway: R0F0Y3_9BRAS, R0FBE8_9BRAS, R0G5Z5_9BRAS, R0GEL1_9BRAS, R0GLG1_9BRAS, R0GX57_9BRAS, R0GYJ0_9BRAS, R0H1J6_9BRAS, R0HNI1_9BRAS, R0I111_9BRAS, R0IC91_9BRAS, R0IEX7_9BRAS, R0IN97_9BRAS
Mixed, incl. CRS2-associated factor, plant, and SHI protein family: R0F0Y3_9BRAS, R0GEL1_9BRAS, R0GX57_9BRAS, R0H1J6_9BRAS, R0I111_9BRAS
Sigma-70 region 3, and Detection of redox state: R0EX17_9BRAS, R0FET2_9BRAS, R0GH75_9BRAS, R0H4U1_9BRAS, R0HIN8_9BRAS, R0IAV1_9BRAS
Mixed, incl. WWE domain, and Positive regulation of cellular response to oxidative stress: R0G5Z5_9BRAS, R0GLG1_9BRAS, R0HNI1_9BRAS, R0IC91_9BRAS, R0IEX7_9BRAS, R0IN97_9BRAS
Histone H3-K4 demethylation, and Pollen receptor-like kinase 1-6/SFR4-like: R0FA81_9BRAS, R0G4Y1_9BRAS, R0G4Z3_9BRAS, R0GAF3_9BRAS, R0GFE8_9BRAS, R0I122_9BRAS
Mixed, incl. Hemerythrin-like, and Leucine-rich repeat, cysteine-containing subtype: R0FC26_9BRAS, R0FLN9_9BRAS, R0GLG9_9BRAS, R0HGL3_9BRAS, R0HP30_9BRAS
Mostly uncharacterized, incl. Armadillo/beta-catenin-like repeat, and Domain of unknown function DUF668: R0EXP7_9BRAS, R0FYE1_9BRAS, R0G9H0_9BRAS, R0GRY2_9BRAS, R0GSM7_9BRAS, R0H6Q2_9BRAS, R0H9N3_9BRAS, R0HIM0_9BRAS, R0HZX0_9BRAS, R0I0W7_9BRAS, R0I6Q9_9BRAS, R0IKE1_9BRAS, R0IKX5_9BRAS, R0IRC5_9BRAS
Mixed, incl. Armadillo/beta-catenin-like repeat, and PORR family: R0GSM7_9BRAS, R0HZX0_9BRAS, R0I6Q9_9BRAS, R0IKX5_9BRAS, R0IRC5_9BRAS
Mixed, incl. Domain of unknown function DUF668, and Polyketide cyclase / dehydrase and lipid transport: R0EXP7_9BRAS, R0FYE1_9BRAS, R0G9H0_9BRAS, R0GRY2_9BRAS, R0H6Q2_9BRAS, R0H9N3_9BRAS, R0HIM0_9BRAS
Mixed, incl. Phosphoenolpyruvate transport, and Beta-amylase activity: R0GB91_9BRAS, R0GJ85_9BRAS, R0GZF6_9BRAS, R0H069_9BRAS, R0H9C2_9BRAS, R0HAC1_9BRAS, R0I4S7_9BRAS, R0IAV8_9BRAS, R0IB30_9BRAS, R0IEX1_9BRAS
Mixed, incl. MT-associated protein TORTIFOLIA1/SPIRAL2-like, and B-Box-type zinc finger: R0GB91_9BRAS, R0HAC1_9BRAS, R0I4S7_9BRAS, R0IB30_9BRAS, R0IEX1_9BRAS
Mixed, incl. Universal stress protein A family, and F-box-like: R0EVZ1_9BRAS, R0FEV8_9BRAS, R0FKA3_9BRAS, R0FPS9_9BRAS, R0G4W0_9BRAS, R0G5S2_9BRAS, R0G712_9BRAS, R0GMD4_9BRAS, R0GUZ7_9BRAS, R0GWQ6_9BRAS, R0GWX1_9BRAS, R0GXG8_9BRAS, R0GY08_9BRAS, R0H636_9BRAS, R0HAY9_9BRAS, R0HNS1_9BRAS, R0HPB6_9BRAS, R0HZN5_9BRAS, R0I1I1_9BRAS, R0IAY8_9BRAS
Mixed, incl. Universal stress protein A family, and MADF domain: R0FPS9_9BRAS, R0G5S2_9BRAS, R0G712_9BRAS, R0GMD4_9BRAS, R0GUZ7_9BRAS, R0GWQ6_9BRAS, R0GXG8_9BRAS, R0H636_9BRAS, R0HPB6_9BRAS, R0HZN5_9BRAS, R0I1I1_9BRAS
Mixed, incl. Catabolite repression, and F-box protein AUF1-like: R0FPS9_9BRAS, R0GMD4_9BRAS, R0GWQ6_9BRAS, R0H636_9BRAS, R0I1I1_9BRAS
Mixed, incl. Phytolongin, and GPN-loop GTPase: R0EVZ1_9BRAS, R0FEV8_9BRAS, R0G4W0_9BRAS, R0GWX1_9BRAS, R0GY08_9BRAS
Mixed, incl. Wound healing, and Asymmetric cell division: R0EWC3_9BRAS, R0F2D0_9BRAS, R0FGW8_9BRAS, R0FIB4_9BRAS, R0FM96_9BRAS, R0FTQ3_9BRAS, R0G0T4_9BRAS, R0GHW4_9BRAS, R0GL88_9BRAS, R0GTF5_9BRAS, R0GWE7_9BRAS, R0GWJ5_9BRAS, R0GZA5_9BRAS, R0H1N8_9BRAS, R0H642_9BRAS, R0H9Z4_9BRAS, R0HAX5_9BRAS, R0HCQ1_9BRAS, R0HDF0_9BRAS, R0HFI0_9BRAS, R0HGR8_9BRAS, R0HIE1_9BRAS, R0HIR7_9BRAS, R0HJB8_9BRAS, R0HKY1_9BRAS, R0HW28_9BRAS, R0HYV6_9BRAS, R0I1P5_9BRAS, R0I4D5_9BRAS
Mixed, incl. Wound healing, and WUSCHEL-related homeobox 11-like: R0EWC3_9BRAS, R0FIB4_9BRAS, R0FTQ3_9BRAS, R0G0T4_9BRAS, R0H642_9BRAS, R0HDF0_9BRAS, R0HGR8_9BRAS, R0HIR7_9BRAS, R0HJB8_9BRAS, R0HKY1_9BRAS, R0HYV6_9BRAS, R0I1P5_9BRAS
WUSCHEL-related homeobox 11-like, and Wound healing: R0FTQ3_9BRAS, R0HDF0_9BRAS, R0HGR8_9BRAS, R0HIR7_9BRAS, R0HJB8_9BRAS, R0HYV6_9BRAS
Mixed, incl. Stem cell division, and Regulation of stem cell population maintenance: R0FGW8_9BRAS, R0GHW4_9BRAS, R0GL88_9BRAS, R0GWE7_9BRAS, R0GWJ5_9BRAS, R0GZA5_9BRAS, R0H1N8_9BRAS, R0H9Z4_9BRAS, R0HAX5_9BRAS, R0HFI0_9BRAS, R0HIE1_9BRAS, R0HW28_9BRAS, R0I4D5_9BRAS
